# Glycine, serine and threonine metabolism - Orrella marina
KEGG pathway boz00260
Organism: Orrella marina (Prokaryotes > Bacteria > Betaproteobacteria > Orrella)
The steps and any description are KEGG's general ones. This genome's genes are matched to them by orthology.
Class: Metabolism > Amino acid metabolism

Ectoine biosynthesis, aspartate => ectoine (module M00033, complete in this genome)
1. L-Aspartate => 4-Phospho-L-aspartate. ATP + L-Aspartate <=> ADP + 4-Phospho-L-aspartate (R00480, EC 2.7.2.4). Catalysed by aspartate kinase: DBV39_07645.
2. 4-Phospho-L-aspartate => L-Aspartate 4-semialdehyde. L-Aspartate 4-semialdehyde + Orthophosphate + NADP+ <=> 4-Phospho-L-aspartate + NADPH + H+ (R02291, EC 1.2.1.11). Catalysed by aspartate-semialdehyde dehydrogenase: asd (DBV39_04520).
3. L-Aspartate 4-semialdehyde => L-2,4-Diaminobutanoate. L-Glutamate + L-Aspartate 4-semialdehyde <=> 2-Oxoglutarate + L-2,4-Diaminobutanoate (R06977, EC 2.6.1.76). Catalysed by diaminobutyrate-2-oxoglutarate transaminase: ectB (DBV39_06685).
4. L-2,4-Diaminobutanoate => N(gamma)-Acetyldiaminobutyrate. L-2,4-Diaminobutanoate + Acetyl-CoA <=> N(gamma)-Acetyldiaminobutyrate + CoA (R06978, EC 2.3.1.178). Catalysed by L-2,4-diaminobutyric acid acetyltransferase: ectA (DBV39_06690).
5. N(gamma)-Acetyldiaminobutyrate => Ectoine. N(gamma)-Acetyldiaminobutyrate <=> H2O + Ectoine (R06979, EC 4.2.1.108). Catalysed by L-ectoine synthase: ectC (DBV39_06680).

Serine biosynthesis, glycerate-3P => serine (module M00020, complete in this genome)
1. 3-Phospho-D-glycerate <=> 3-Phosphonooxypyruvate. 3-Phospho-D-glycerate + NAD+ <=> 3-Phosphonooxypyruvate + NADH + H+ (R01513, EC 1.1.1.95). Catalysed by D-3-phosphoglycerate dehydrogenase / 2-oxoglutarate reductase: DBV39_14940, DBV39_03270, DBV39_07985, DBV39_12350.
2. 3-Phosphonooxypyruvate <=> O-Phospho-L-serine. O-Phospho-L-serine + 2-Oxoglutarate <=> 3-Phosphonooxypyruvate + L-Glutamate (R04173, EC 2.6.1.52). Catalysed by phosphoserine aminotransferase: DBV39_10365.
3. O-Phospho-L-serine => L-Serine. O-Phospho-L-serine + H2O <=> L-Serine + Orthophosphate (R00582, EC 3.1.3.3). Catalysed by phosphoserine phosphatase: serB (DBV39_10485).

Glycine cleavage system (module M00621, complete in this genome)
1. Glycine + Lipoylprotein <=> [Protein]-S8-aminomethyldihydrolipoyllysine + CO2 (R03425, EC 1.4.4.2). Catalysed by glycine cleavage system P protein (glycine dehydrogenase): DBV39_12290.
2. [Protein]-S8-aminomethyldihydrolipoyllysine + Tetrahydrofolate <=> Dihydrolipoylprotein + 5,10-Methylenetetrahydrofolate + Ammonia (R04125, EC 2.1.2.10). Catalysed by glycine cleavage system T protein (aminomethyltransferase): gcvT (DBV39_12300).
3. Dihydrolipoylprotein => Lipoylprotein. Dihydrolipoylprotein + NAD+ <=> Lipoylprotein + NADH + H+ (R03815, EC 1.8.1.4). Catalysed by dihydrolipoyl dehydrogenase: lpdA (DBV39_09065), DBV39_05435, lpdA (DBV39_03460).
4. From the substrate of step 2: Glycine + Tetrahydrofolate => Ammonia + 5,10-Methylenetetrahydrofolate. Glycine + Tetrahydrofolate + NAD+ <=> 5,10-Methylenetetrahydrofolate + Ammonia + CO2 + NADH + H+ (R01221, EC 1.4.1.27). Catalysed by glycine cleavage system P protein (glycine dehydrogenase): DBV39_12290; dihydrolipoyl dehydrogenase: lpdA, DBV39_05435; glycine cleavage system T protein (aminomethyltransferase): gcvT; glycine cleavage system H protein: gcvH (DBV39_12295).

Threonine biosynthesis, aspartate => homoserine => threonine (module M00018, partly present)
1. L-Aspartate => 4-Phospho-L-aspartate. Reaction R00480 (DBV39_07645), as in step 1 of module M00033.
2. 4-Phospho-L-aspartate => L-Aspartate 4-semialdehyde. Reaction R02291 (asd), as in step 2 of module M00033.
3. L-Aspartate 4-semialdehyde <=> L-Homoserine. L-Homoserine + NAD+ <=> L-Aspartate 4-semialdehyde + NADH + H+ (R01773, EC 1.1.1.3). Catalysed by homoserine dehydrogenase: DBV39_01520. Alternatively: L-Homoserine + NADP+ <=> L-Aspartate 4-semialdehyde + NADPH + H+ (R01775, EC 1.1.1.3). Catalysed by homoserine dehydrogenase: DBV39_01520.
4. L-Homoserine => O-Phospho-L-homoserine. Reaction R01771. No gene is listed for this step.
5. O-Phospho-L-homoserine => L-Threonine. O-Phospho-L-homoserine + H2O <=> L-Threonine + Orthophosphate (R01466, EC 4.2.3.1). Catalysed by threonine synthase: DBV39_01525.

Further reactions
* Glycine <=> L-Serine. 5,10-Methylenetetrahydrofolate + Glycine + H2O <=> Tetrahydrofolate + L-Serine (R00945, EC 2.1.2.1). Catalysed by glycine hydroxymethyltransferase: DBV39_07440, glyA (DBV39_17220).
* L-Serine => Pyruvate. L-Serine <=> Pyruvate + Ammonia (R00220, EC 4.3.1.19). Catalysed by threonine dehydratase: ilvA (DBV39_13135).
* Ectoine => 5-Hydroxyectoine. Ectoine + 2-Oxoglutarate + Oxygen <=> 5-Hydroxyectoine + Succinate + CO2 (R08050, EC 1.14.11.55). Catalysed by ectoine hydroxylase: thpD (DBV39_06675).
* L-Threonine <=> Glycine. L-Threonine <=> Glycine + Acetaldehyde (R00751, EC 4.1.2.48). Catalysed by threonine aldolase: DBV39_04675.
* Glycine <=> Glyoxylate. Glycine + 2-Oxoglutarate <=> Glyoxylate + L-Glutamate (R00372, EC 2.6.1.44). Catalysed by alanine-glyoxylate transaminase / serine-glyoxylate transaminase / serine-pyruvate transaminase: DBV39_06355, DBV39_19015.
* Glycine <=> L-Allothreonine. L-Allothreonine <=> Glycine + Acetaldehyde (R06171, EC 4.1.2.48). Catalysed by threonine aldolase: DBV39_04675.
* L-Threonine => 2-Oxobutanoate. L-Threonine <=> 2-Oxobutanoate + Ammonia (R00996, EC 4.3.1.19). Catalysed by threonine dehydratase: ilvA.
* L-Serine <=> Hydroxypyruvate. L-Serine + Pyruvate <=> Hydroxypyruvate + L-Alanine (R00585, EC 2.6.1.51). Catalysed by alanine-glyoxylate transaminase / serine-glyoxylate transaminase / serine-pyruvate transaminase: DBV39_06355, DBV39_19015.
* L-Serine <=> Glycine. L-Serine + Glyoxylate <=> Hydroxypyruvate + Glycine (R00588, EC 2.6.1.45). Catalysed by alanine-glyoxylate transaminase / serine-glyoxylate transaminase / serine-pyruvate transaminase: DBV39_06355, DBV39_19015.
* L-Serine => Phosphatidylserine. CDP-diacylglycerol + L-Serine <=> CMP + Phosphatidylserine (R01800, EC 2.7.8.8). Catalysed by CDP-diacylglycerol---serine O-phosphatidyltransferase: pssA (DBV39_10825).
* L-Serine => L-Tryptophan. L-Serine + Indoleglycerol phosphate <=> L-Tryptophan + D-Glyceraldehyde 3-phosphate + H2O (R02722, EC 4.2.1.20). Catalysed by tryptophan synthase alpha chain: DBV39_08880; tryptophan synthase beta chain: trpB (DBV39_08885).
* D-Glycerate <=> Hydroxypyruvate. D-Glycerate + NAD+ <=> Hydroxypyruvate + NADH + H+ (R01388, EC 1.1.1.29, 1.1.1.81). Catalysed by glycerate dehydrogenase: DBV39_09265; glyoxylate/hydroxypyruvate reductase: DBV39_02800.
* D-Glycerate <=> Hydroxypyruvate. D-Glycerate + NADP+ <=> Hydroxypyruvate + NADPH + H+ (R01392, EC 1.1.1.79, 1.1.1.81). Catalysed by glyoxylate/hydroxypyruvate reductase: DBV39_02800.
* D-Glycerate => 2-Phospho-D-glycerate. D-Glycerate + ATP <=> 2-Phospho-D-glycerate + ADP (R08572, EC 2.7.1.165). Catalysed by glycerate 2-kinase: DBV39_17705.
* 2-Phospho-D-glycerate <=> 3-Phospho-D-glycerate (R01518, EC 5.4.2.11). Catalysed by 2,3-bisphosphoglycerate-dependent phosphoglycerate mutase: DBV39_16055; 2,3-bisphosphoglycerate-dependent phosphoglycerate mutase: DBV39_17930.

Modules complete in this genome
* Serine biosynthesis, glycerate-3P => serine (M00020)
* Ectoine biosynthesis, aspartate => ectoine (M00033)
* Glycine cleavage system (M00621)
